A KEGG organism pathway
Organism: Flavobacterium commune (Prokaryotes > Bacteria > Bacteroidota > Flavobacterium)
The steps and any description are KEGG's general ones. This genome's genes are matched to them by orthology.

Reaction sequence 1
1. 5-Phospho-alpha-D-ribose 1-diphosphate + L-Glutamine => 5-Phosphoribosylamine. 5-Phosphoribosylamine + Diphosphate + L-Glutamate <=> L-Glutamine + 5-Phospho-alpha-D-ribose 1-diphosphate + H2O (R01072, EC 2.4.2.14). Catalysed by amidophosphoribosyltransferase: BIW12_05575.
2. 5-Phosphoribosylamine => 5'-Phosphoribosylglycinamide. ATP + 5-Phosphoribosylamine + Glycine <=> ADP + Orthophosphate + 5'-Phosphoribosylglycinamide (R04144, EC 6.3.4.13). Catalysed by phosphoribosylamine---glycine ligase: BIW12_06460.
3. 5'-Phosphoribosylglycinamide => 5'-Phosphoribosyl-N-formylglycinamide. 10-Formyltetrahydrofolate + 5'-Phosphoribosylglycinamide <=> Tetrahydrofolate + 5'-Phosphoribosyl-N-formylglycinamide (R04325, EC 2.1.2.2). Catalysed by phosphoribosylglycinamide formyltransferase 1: BIW12_05590. Alternatively: Formate + ATP + 5'-Phosphoribosylglycinamide <=> ADP + Orthophosphate + 5'-Phosphoribosyl-N-formylglycinamide (R06974, EC 6.3.1.21). Catalysed by phosphoribosylglycinamide formyltransferase 2: BIW12_09435.
4. 5'-Phosphoribosyl-N-formylglycinamide => 2-(Formamido)-N1-(5'-phosphoribosyl)acetamidine. ATP + 5'-Phosphoribosyl-N-formylglycinamide + L-Glutamine + H2O <=> ADP + Orthophosphate + 2-(Formamido)-N1-(5'-phosphoribosyl)acetamidine + L-Glutamate (R04463, EC 6.3.5.3). Catalysed by phosphoribosylformylglycinamidine synthase: BIW12_12020.
5. 2-(Formamido)-N1-(5'-phosphoribosyl)acetamidine => Aminoimidazole ribotide. ATP + 2-(Formamido)-N1-(5'-phosphoribosyl)acetamidine <=> ADP + Orthophosphate + Aminoimidazole ribotide (R04208, EC 6.3.3.1). Catalysed by phosphoribosylformylglycinamidine cyclo-ligase: BIW12_02870.
6. Aminoimidazole ribotide => 5-Carboxyamino-1-(5-phospho-D-ribosyl)imidazole. ATP + Aminoimidazole ribotide + HCO3- <=> ADP + Orthophosphate + 5-Carboxyamino-1-(5-phospho-D-ribosyl)imidazole (R07404, EC 6.3.4.18). Catalysed by 5-(carboxyamino)imidazole ribonucleotide synthase: BIW12_03705.
7. 5-Carboxyamino-1-(5-phospho-D-ribosyl)imidazole <=> 1-(5-Phospho-D-ribosyl)-5-amino-4-imidazolecarboxylate (R07405, EC 5.4.99.18). Catalysed by 5-(carboxyamino)imidazole ribonucleotide mutase: BIW12_03715.
8. 1-(5-Phospho-D-ribosyl)-5-amino-4-imidazolecarboxylate <=> 1-(5'-Phosphoribosyl)-5-amino-4-(N-succinocarboxamide)-imidazole. ATP + 1-(5-Phospho-D-ribosyl)-5-amino-4-imidazolecarboxylate + L-Aspartate <=> ADP + Orthophosphate + 1-(5'-Phosphoribosyl)-5-amino-4-(N-succinocarboxamide)-imidazole (R04591, EC 6.3.2.6). Catalysed by phosphoribosylaminoimidazole-succinocarboxamide synthase: BIW12_13570.
9. 1-(5'-Phosphoribosyl)-5-amino-4-(N-succinocarboxamide)-imidazole <=> 1-(5'-Phosphoribosyl)-5-amino-4-imidazolecarboxamide. 1-(5'-Phosphoribosyl)-5-amino-4-(N-succinocarboxamide)-imidazole <=> Fumarate + 1-(5'-Phosphoribosyl)-5-amino-4-imidazolecarboxamide (R04559, EC 4.3.2.2). Catalysed by adenylosuccinate lyase: BIW12_01795.
10. 1-(5'-Phosphoribosyl)-5-amino-4-imidazolecarboxamide => 1-(5'-Phosphoribosyl)-5-formamido-4-imidazolecarboxamide. 10-Formyltetrahydrofolate + 1-(5'-Phosphoribosyl)-5-amino-4-imidazolecarboxamide <=> Tetrahydrofolate + 1-(5'-Phosphoribosyl)-5-formamido-4-imidazolecarboxamide (R04560, EC 2.1.2.3). Catalysed by phosphoribosylaminoimidazolecarboxamide formyltransferase / IMP cyclohydrolase: BIW12_04260.
11. 1-(5'-Phosphoribosyl)-5-formamido-4-imidazolecarboxamide <=> IMP. IMP + H2O <=> 1-(5'-Phosphoribosyl)-5-formamido-4-imidazolecarboxamide (R01127, EC 3.5.4.10). Catalysed by phosphoribosylaminoimidazolecarboxamide formyltransferase / IMP cyclohydrolase: BIW12_04260.

Reaction sequence 2
1. IMP => Xanthosine 5'-phosphate. IMP + NAD+ + H2O <=> Xanthosine 5'-phosphate + NADH + H+ (R01130, EC 1.1.1.205). Catalysed by IMP dehydrogenase: BIW12_04365.
2. Xanthosine 5'-phosphate => GMP. ATP + Xanthosine 5'-phosphate + Ammonia <=> AMP + Diphosphate + GMP (R01230, EC 6.3.5.2). Catalysed by GMP synthase (glutamine-hydrolysing): BIW12_02795. Alternatively: ATP + Xanthosine 5'-phosphate + L-Glutamine + H2O <=> AMP + Diphosphate + GMP + L-Glutamate (R01231, EC 6.3.5.2). Catalysed by GMP synthase (glutamine-hydrolysing): BIW12_02795.
3. GMP <=> GDP. ATP + GMP <=> ADP + GDP (R00332, EC 2.7.4.8). Catalysed by guanylate kinase: BIW12_07265.
4. GDP <=> GTP. ATP + GDP <=> ADP + GTP (R00330, EC 2.7.4.6). Catalysed by nucleoside-diphosphate kinase: BIW12_01250.

Reaction sequence 3
1. IMP => N6-(1,2-Dicarboxyethyl)-AMP. GTP + IMP + L-Aspartate <=> GDP + Orthophosphate + N6-(1,2-Dicarboxyethyl)-AMP (R01135, EC 6.3.4.4). Catalysed by adenylosuccinate synthase: BIW12_11355.
2. N6-(1,2-Dicarboxyethyl)-AMP => AMP. N6-(1,2-Dicarboxyethyl)-AMP <=> Fumarate + AMP (R01083, EC 4.3.2.2). Catalysed by adenylosuccinate lyase: BIW12_01795.
3. AMP <=> ADP. ATP + AMP <=> 2 ADP (R00127, EC 2.7.4.3). Catalysed by adenylate kinase: BIW12_03680.
4. ADP <=> ATP. ATP + NDP <=> ADP + Nucleoside triphosphate (R00331, EC 2.7.4.6). Catalysed by nucleoside-diphosphate kinase: BIW12_01250.

Reaction sequence 4
1. ADP => dADP. dADP + Thioredoxin disulfide + H2O <=> Thioredoxin + ADP (R02017, EC 1.17.4.1). Catalysed by ribonucleoside-diphosphate reductase alpha chain: BIW12_08110; ribonucleoside-diphosphate reductase beta chain: BIW12_08105.
2. dADP <=> dATP. ATP + dADP <=> ADP + dATP (R01137, EC 2.7.4.6). Catalysed by nucleoside-diphosphate kinase: BIW12_01250.
3. New starting compound: GDP => dGDP. dGDP + Thioredoxin disulfide + H2O <=> GDP + Thioredoxin (R02019, EC 1.17.4.1). Catalysed by ribonucleoside-diphosphate reductase alpha chain: BIW12_08110; ribonucleoside-diphosphate reductase beta chain: BIW12_08105.
4. dGDP <=> dGTP. ATP + dGDP <=> ADP + dGTP (R01857, EC 2.7.4.6). Catalysed by nucleoside-diphosphate kinase: BIW12_01250.
5. New starting compound: CDP => dCDP. dCDP + Thioredoxin disulfide + H2O <=> Thioredoxin + CDP (R02024, EC 1.17.4.1). Catalysed by ribonucleoside-diphosphate reductase alpha chain: BIW12_08110; ribonucleoside-diphosphate reductase beta chain: BIW12_08105.
6. dCDP => dCTP. ATP + dCDP <=> ADP + dCTP (R02326, EC 2.7.4.6). Catalysed by nucleoside-diphosphate kinase: BIW12_01250.
7. New starting compound: UDP => dUDP. dUDP + Thioredoxin disulfide + H2O <=> Thioredoxin + UDP (R02018, EC 1.17.4.1). Catalysed by ribonucleoside-diphosphate reductase alpha chain: BIW12_08110; ribonucleoside-diphosphate reductase beta chain: BIW12_08105.
8. dUDP => dUTP. ATP + dUDP <=> ADP + dUTP (R02331, EC 2.7.4.6). Catalysed by nucleoside-diphosphate kinase: BIW12_01250.

Reaction sequence 5 (genes listed for only part of it)
1. GMP => Guanosine. GMP + H2O <=> Guanosine + Orthophosphate (R01227, EC 3.1.3.5). Catalysed by 5'-nucleotidase: BIW12_08685; 5'/3'-nucleotidase: BIW12_04300.
2. Guanosine <=> Guanine. Guanosine + Orthophosphate <=> Guanine + alpha-D-Ribose 1-phosphate (R02147, EC 2.4.2.1). Catalysed by purine-nucleoside phosphorylase: BIW12_11715.
3. Guanine => Xanthine. Reaction R01676. No gene is listed for this step.
4. Xanthine => Urate. Reaction R02103 or R02107. No gene is listed for this step.

Further reactions
- IMP => Inosine. IMP + H2O <=> Inosine + Orthophosphate (R01126, EC 3.1.3.5). Catalysed by 5'-nucleotidase: BIW12_08685; 5'/3'-nucleotidase: BIW12_04300.
- AMP => Adenosine. AMP + H2O <=> Adenosine + Orthophosphate (R00183, EC 3.1.3.5). Catalysed by 5'-nucleotidase: BIW12_08685; 5'/3'-nucleotidase: BIW12_04300.
- Inosine <=> Hypoxanthine. Inosine + Orthophosphate <=> Hypoxanthine + alpha-D-Ribose 1-phosphate (R01863, EC 2.4.2.1). Catalysed by purine-nucleoside phosphorylase: BIW12_11715.
- D-Ribose 5-phosphate => 5-Phospho-alpha-D-ribose 1-diphosphate. ATP + D-Ribose 5-phosphate <=> AMP + 5-Phospho-alpha-D-ribose 1-diphosphate (R01049, EC 2.7.6.1). Catalysed by ribose-phosphate pyrophosphokinase: BIW12_05405.
- 1-(5'-Phosphoribosyl)-5-amino-4-imidazolecarboxamide <=> 5-Amino-4-imidazolecarboxyamide. 1-(5'-Phosphoribosyl)-5-amino-4-imidazolecarboxamide + Diphosphate <=> 5-Amino-4-imidazolecarboxyamide + 5-Phospho-alpha-D-ribose 1-diphosphate (R04378, EC 2.4.2.7). Catalysed by adenine phosphoribosyltransferase: BIW12_12495.
- Hypoxanthine => IMP. IMP + Diphosphate <=> Hypoxanthine + 5-Phospho-alpha-D-ribose 1-diphosphate (R01132, EC 2.4.2.8). Catalysed by hypoxanthine phosphoribosyltransferase: BIW12_03685.
- Adenine <=> Deoxyadenosine. Deoxyadenosine + Orthophosphate <=> Adenine + 2-Deoxy-D-ribose 1-phosphate (R02557, EC 2.4.2.1). Catalysed by purine-nucleoside phosphorylase: BIW12_11715.
- Deoxyadenosine => dAMP. ATP + Deoxyadenosine <=> ADP + dAMP (R02089, EC 2.7.1.76). Catalysed by deoxyadenosine/deoxycytidine kinase: BIW12_10610.
- dAMP <=> dADP. ATP + dAMP <=> ADP + dADP (R01547, EC 2.7.4.3). Catalysed by adenylate kinase: BIW12_03680.
- dAMP <=> Deoxyadenosine. dAMP + H2O <=> Deoxyadenosine + Orthophosphate (R02088, EC 3.1.3.5). Catalysed by 5'-nucleotidase: BIW12_08685; 5'/3'-nucleotidase: BIW12_04300.
- Deoxyinosine <=> Hypoxanthine. Deoxyinosine + Orthophosphate <=> Hypoxanthine + 2-Deoxy-D-ribose 1-phosphate (R02748, EC 2.4.2.1). Catalysed by purine-nucleoside phosphorylase: BIW12_11715.
- AMP <=> Adenine. AMP + Diphosphate <=> Adenine + 5-Phospho-alpha-D-ribose 1-diphosphate (R00190, EC 2.4.2.7). Catalysed by adenine phosphoribosyltransferase: BIW12_12495.
- Adenosine <=> Adenine. Adenosine + Orthophosphate <=> Adenine + alpha-D-Ribose 1-phosphate (R01561, EC 2.4.2.1). Catalysed by purine-nucleoside phosphorylase: BIW12_11715.
- Xanthine => Xanthosine 5'-phosphate. Xanthosine 5'-phosphate + Diphosphate <=> Xanthine + 5-Phospho-alpha-D-ribose 1-diphosphate (R02142, EC 2.4.2.8). Catalysed by hypoxanthine phosphoribosyltransferase: BIW12_03685.
- Xanthosine 5'-phosphate => Xanthosine. Xanthosine 5'-phosphate + H2O <=> Xanthosine + Orthophosphate (R02719, EC 3.1.3.5). Catalysed by 5'-nucleotidase: BIW12_08685; 5'/3'-nucleotidase: BIW12_04300.
- Xanthosine <=> Xanthine. Xanthosine + Orthophosphate <=> Xanthine + alpha-D-Ribose 1-phosphate (R02297, EC 2.4.2.1). Catalysed by purine-nucleoside phosphorylase: BIW12_11715.
- ATP => dATP. ATP + Formate <=> dATP + CO2 + H2O (R11634, EC 1.1.98.6). Catalysed by ribonucleoside-triphosphate reductase (formate): BIW12_10750.
- GMP => IMP. IMP + Ammonia + NADP+ <=> GMP + NADPH + H+ (R01134, EC 1.7.1.7). Catalysed by GMP reductase: BIW12_14965.
- Guanine => GMP. GMP + Diphosphate <=> Guanine + 5-Phospho-alpha-D-ribose 1-diphosphate (R01229, EC 2.4.2.8). Catalysed by hypoxanthine phosphoribosyltransferase: BIW12_03685.
- dGTP => dGMP. dGTP + H2O <=> dGMP + Diphosphate (R01855, EC 3.6.1.-). Catalysed by XTP/dITP diphosphohydrolase: BIW12_02680.
- dGMP <=> Deoxyguanosine. dGMP + H2O <=> Deoxyguanosine + Orthophosphate (R01968, EC 3.1.3.5). Catalysed by 5'-nucleotidase: BIW12_08685; 5'/3'-nucleotidase: BIW12_04300.
- dGMP <=> dGDP. ATP + dGMP <=> ADP + dGDP (R02090, EC 2.7.4.8). Catalysed by guanylate kinase: BIW12_07265.
- N6-Succino-2-amino-2'-deoxyadenylate => dZMP. N6-Succino-2-amino-2'-deoxyadenylate <=> dZMP + Fumarate (R12851, EC 4.3.2.2). Catalysed by adenylosuccinate lyase: BIW12_01795.
- dZMP => dZDP. dZMP + ATP <=> dZDP + ADP (R12852, EC 2.7.4.8). Catalysed by guanylate kinase: BIW12_07265.
- dZDP => dZTP. dZDP + ATP <=> dZTP + ADP (R12853, EC 2.7.4.6). Catalysed by nucleoside-diphosphate kinase: BIW12_01250.
- Deoxyguanosine <=> Guanine. Deoxyguanosine + Orthophosphate <=> Guanine + 2-Deoxy-D-ribose 1-phosphate (R01969, EC 2.4.2.1). Catalysed by purine-nucleoside phosphorylase: BIW12_11715.
- dGTP => Deoxyguanosine. dGTP + H2O <=> Deoxyguanosine + Triphosphate (R01856, EC 3.1.5.1). Catalysed by dGTPase: BIW12_08150.
- GTP => Guanosine 3'-diphosphate 5'-triphosphate. ATP + GTP <=> AMP + Guanosine 3'-diphosphate 5'-triphosphate (R00429, EC 2.7.6.5). Catalysed by GTP diphosphokinase / guanosine-3',5'-bis(diphosphate) 3'-diphosphatase: BIW12_11365.
- Guanosine 3'-diphosphate 5'-triphosphate <=> Guanosine 3',5'-bis(diphosphate). Guanosine 3'-diphosphate 5'-triphosphate + H2O <=> Guanosine 3',5'-bis(diphosphate) + Orthophosphate (R03409, EC 3.6.1.11, 3.6.1.40). Catalysed by exopolyphosphatase / guanosine-5'-triphosphate,3'-diphosphate pyrophosphatase: BIW12_00515.
- Guanosine 3',5'-bis(diphosphate) <=> GDP. Guanosine 3',5'-bis(diphosphate) + H2O <=> GDP + Diphosphate (R00336, EC 3.1.7.2). Catalysed by GTP diphosphokinase / guanosine-3',5'-bis(diphosphate) 3'-diphosphatase: BIW12_11365.
- GTP => dGTP. GTP + Formate <=> dGTP + CO2 + H2O (R11633, EC 1.1.98.6). Catalysed by ribonucleoside-triphosphate reductase (formate): BIW12_10750.
- IDP <=> ITP. ATP + IDP <=> ADP + ITP (R00722, EC 2.7.4.6). Catalysed by nucleoside-diphosphate kinase: BIW12_01250.
- ITP => IMP. ITP + H2O <=> IMP + Diphosphate (R00720, EC 3.6.1.66). Catalysed by XTP/dITP diphosphohydrolase: BIW12_02680.
- alpha-D-Ribose 1-phosphate <=> D-Ribose 5-phosphate (R01057, EC 5.4.2.2). Catalysed by phosphoglucomutase: BIW12_01540.
- XTP => Xanthosine 5'-phosphate. XTP + H2O <=> Xanthosine 5'-phosphate + Diphosphate (R02720, EC 3.6.1.66). Catalysed by XTP/dITP diphosphohydrolase: BIW12_02680.
- dIDP <=> dITP. ATP + dIDP <=> ADP + dITP (R03530, EC 2.7.4.6). Catalysed by nucleoside-diphosphate kinase: BIW12_01250.
- dITP => 2'-Deoxyinosine 5'-phosphate. dITP + H2O <=> 2'-Deoxyinosine 5'-phosphate + Diphosphate (R03531, EC 3.6.1.66). Catalysed by XTP/dITP diphosphohydrolase: BIW12_02680.
- 3'-AMP => Adenosine. 3'-AMP + H2O <=> Adenosine + Orthophosphate (R01562, EC 3.1.3.6). Catalysed by 5'/3'-nucleotidase: BIW12_04300.
- Guanosine 3'-phosphate => Guanosine. Guanosine 3'-phosphate + H2O <=> Guanosine + Orthophosphate (R02148, EC 3.1.3.6). Catalysed by 5'/3'-nucleotidase: BIW12_04300.
- Sulfate => Adenylyl sulfate. ATP + Sulfate <=> Diphosphate + Adenylyl sulfate (R00529, EC 2.7.7.4). Catalysed by sulfate adenylyltransferase subunit 1: BIW12_04150; sulfate adenylyltransferase subunit 2: BIW12_04155.
- Adenylyl sulfate => 3'-Phosphoadenylyl sulfate. ATP + Adenylyl sulfate <=> ADP + 3'-Phosphoadenylyl sulfate (R00509, EC 2.7.1.25). Catalysed by adenylylsulfate kinase: BIW12_06635.

The pathway described above: Purine metabolism - Flavobacterium commune
KEGG pathway fcm00230
Class: Metabolism > Nucleotide metabolism

Modules complete in this genome
- De novo purine biosynthesis, PRPP + glutamine => IMP (M00048)
- Adenine ribonucleotide biosynthesis, IMP => ADP,ATP (M00049)
- Guanine ribonucleotide biosynthesis, IMP => GDP,GTP (M00050)
- Deoxyribonucleotide biosynthesis, ADP/GDP/CDP/UDP => dATP/dGTP/dCTP/dUTP (M00053)
- PRPP biosynthesis, ribose-5P => PRPP (M00005)
